DNA replication in Hafnia paralvei

Class: Genetic information processing. Proteins placed by automatic annotation (unreviewed entries).

Member: ribonucleoside-diphosphate reductase (EC 1.17.4.1). Genes: CJD50_05990 (A0A2A2MEB5)
  a 2'-deoxyribonucleoside 5'-diphosphate + [thioredoxin]-disulfide + H2O = a ribonucleoside 5'-diphosphate + [thioredoxin]-dithiol [RHEA:23252]
Other members. Genes: CJD50_05985 (A0A2A2MDW9)
